Amino Acid conjugation

Organism: Mus musculus
Source: Reactome R-MMU-156587; GO: xenobiotic metabolic process (GO:0006805)

Inferred computationally, by protein orthology, from the curated human pathway; names of forms and residue numbers follow that pathway's proteins.

Parent pathway: Phase II - Conjugation of compounds
Contains the pathways:
- Conjugation of carboxylic acids

Participating genes (sub-pathways included) (6): Acsm1, Acsm2, Acsm4, Acsm5, Glyat, Glyatl3